Pathway: C5-Branched dibasic acid metabolism - Desulforhopalus glucosivorans 52FAK
KEGG pathway dgl00660
Organism: Desulforhopalus glucosivorans 52FAK
Genes are placed on KEGG's reference pathway by orthology. The organism may not use every step.
Only part of this genome's gene assignments is listed here.
Class: Metabolism > Carbohydrate metabolism

## Reactions
Itaconate <=> Itaconyl-CoA. ATP + Itaconate + CoA <=> ADP + Orthophosphate + Itaconyl-CoA (R02404, EC 6.2.1.5). Catalysed by succinyl-CoA synthetase alpha subunit: sucD (LA52FAK_22590).
